SUMOylation of DNA replication proteins

Organism: Plasmodium falciparum
Source: Reactome R-PFA-4615885

Inferred computationally, by protein orthology, from the curated human pathway; names of forms and residue numbers follow that pathway's proteins.

Evidence (PubMed): 16368276, 22812528, 22732495, 17031663, 22918591

Parent pathway: SUMO E3 ligases SUMOylate target proteins

Steps (the source gives no order):

1. SUMOylation of TOP2B with SUMO1
Reaction: TOP2B (PF3D7_1433500) + SUMO1:C93-UBE2I => monoSUMO1-K-TOP2B (PF3D7_1433500) + Q8I301
Location: nucleoplasm
Enzyme or catalyst: SUMO1:C93-UBE2I, SUMO transferase activity (active unit: Q8I301)
Where:
  SUMO1:C93-UBE2I = complex of SUMO1-C93-UBE2I homologue Q8I301, UBE2I-G97-SUMO1 (PF3D7_0505800)
  SUMO1-C93-UBE2I homologue Q8I301: with S-(glycyl)-L-cysteine (Cys-Gly) at 93
  UBE2I-G97-SUMO1 (PF3D7_0505800): with S-(glycyl)-L-cysteine (Cys-Gly) at 97
  monoSUMO1-K-TOP2B (PF3D7_1433500): with sumoylated lysine
Evidence (PubMed): 12832072, 10862613

2. SUMOylation of PCNA with SUMO1
Reaction: 3 SUMO1:C93-UBE2I + PCNA1 => 3 Q8I301 + PCNA1 {sumoylated lysine at 164, sumoylated lysine at 254, sumoylated lysine}
Location: nucleoplasm
Enzyme or catalyst: SUMO1:C93-UBE2I, SUMO transferase activity (active unit: Q8I301)
Evidence (PubMed): 22457066, 15931174, 15989970, 25114211, 21167178

3. SUMOylation of TOP2A with SUMO1
Reaction: SUMO1:C93-UBE2I + TOP2A (PF3D7_1433500) => monoSUMO1-K-TOP2A (PF3D7_1433500) + Q8I301
Location: nucleoplasm
Enzyme or catalyst: SUMO1:C93-UBE2I, SUMO transferase activity (active unit: Q8I301)
Where:
  monoSUMO1-K-TOP2A (PF3D7_1433500): with sumoylated lysine
Evidence (PubMed): 18394993, 25114211, 19596686, 10862613

4. SUMOylation of TOP1 with SUMO1
Reaction: SUMO1:C93-UBE2I + TOP1 (PF3D7_0510500) => Q8I301 + monoSUMO1-K117-TOP1 (PF3D7_0510500)
Location: nucleoplasm
Enzyme or catalyst: SUMO1:C93-UBE2I, SUMO transferase activity (active unit: Q8I301)
Where:
  monoSUMO1-K117-TOP1 (PF3D7_0510500): with sumoylated lysine at 117
Evidence (PubMed): 11709553, 12149243, 25114211, 10759568

Participating genes (5): PCNA1, PF3D7_0505800, PF3D7_0510500, PF3D7_1433500, Q8I301